One subsystem of EMBL GEMs Sporomusa sphaeroides DSM 2875, a genome-scale metabolic model of Sporomusa sphaeroides DSM 2875: 7 reactions and 9 genes.
The model file names no subsystems; reactions are grouped by the subsystem or pathway that their identifiers have in BiGG, VMH, KEGG or MetaCyc, so a group may be only a fragment of its pathway.

- Citrate <-> Isocitrate in the cytosol. Aconitase (EC 4.2.1.3), encoded by SPSPH_RS19835.
- Cis-Aconitate + H2O <-> Isocitrate in the cytosol. Aconitase (half-reaction B, Isocitrate hydro-lyase) (EC 4.2.1.3), encoded by SPSPH_RS19835.
- Citrate <-> Cis-Aconitate + H2O in the cytosol. Aconitase (half-reaction A, Citrate hydro-lyase) (EC 4.2.1.3), encoded by SPSPH_RS19835.
- CoA + S Succinyldihydrolipoamide -> Succinyl-CoA + Dihydrolipoamide in the cytosol. Oxoglutarate dehydrogenase (dihydrolipoamide S-succinyltransferase) (EC 2.3.1.61), encoded by SPSPH_RS14305.
- Citrate -> Acetate + Oxaloacetate in the cytosol. Citrate lyase (EC 4.1.3.6), encoded by (SPSPH_RS15675 and citF and citD) or (SPSPH_RS15675 and citD and citF) or (citF and citD and SPSPH_RS19810) or (citD and SPSPH_RS19810 and citF).
- L-Malate + NAD+ <-> H+ + NADH + Oxaloacetate in the cytosol. Malate dehydrogenase (EC 1.1.1.37), encoded by SPSPH_RS05505.
- Fumarate + H2O <-> L-Malate in the cytosol. Fumarase (EC 4.2.1.2), encoded by SPSPH_RS15660 and SPSPH_RS15655.

Genes: SPSPH_RS19835, SPSPH_RS14305, SPSPH_RS15675, citF, citD, SPSPH_RS19810, SPSPH_RS15660, SPSPH_RS15655, SPSPH_RS05505

Subsystem: Citric Acid Cycle